Bacteroides salyersiae BFG-256

Carbohydrate-active enzymes of this genome, by CAZy family (locus or protein name [GenBank protein]).
Taxonomy ID: 291644
Lineage: cellular organisms; Bacteria; Pseudomonadati; FCB group; Bacteroidota/Chlorobiota group; Bacteroidota; Bacteroidia; Bacteroidales; Bacteroidaceae; Bacteroides
Glycoside Hydrolases (GH) in 205 proteins; GlycosylTransferases (GT) in 79 proteins; Polysaccharide Lyases (PL) in 21 proteins; Carbohydrate Esterases (CE) in 20 proteins; Carbohydrate-Binding Modules (CBM) in 32 proteins

GH2 (22): K6V25_03525 [UBD65913.1]; K6V25_03595 [UBD65927.1]; K6V25_08265 [UBD66790.1]; K6V25_05780 [UBD66337.1]; K6V25_03845 [UBD65976.1]; K6V25_08240 [UBD66787.1]; K6V25_08245 [UBD67151.1]; K6V25_19030 [UBD64941.1]; K6V25_05320 [UBD66251.1]; K6V25_02490 [UBD65728.1]; K6V25_11120 [UBD63522.1]; K6V25_03045 [UBD65826.1]; K6V25_03675 [UBD65942.1]; K6V25_05350 [UBD66255.1]; K6V25_14675 [UBD64170.1]; K6V25_18990 [UBD67283.1]; K6V25_07515 [UBD66659.1]; K6V25_08920 [UBD67167.1]; K6V25_05295 [UBD66246.1]; K6V25_00105 [UBD65313.1]; K6V25_06670 [UBD66503.1]; K6V25_03005 [UBD65819.1]
GH2+CBM32 (1): K6V25_02645 [UBD65755.1]
GH2+CBMnc (1): K6V25_03475 [UBD67106.1]
GH2+CBMnc+GH2 (1): K6V25_03550 [UBD65918.1]
GH3 (12): K6V25_19960 [UBD65113.1]; K6V25_02580 [UBD65742.1]; K6V25_05235 [UBD66236.1]; K6V25_06875 [UBD66541.1]; K6V25_01290 [UBD65517.1]; K6V25_08555 [UBD67158.1]; K6V25_04165 [UBD66036.1]; K6V25_04700 [UBD66135.1]; K6V25_05240 [UBD66237.1]; K6V25_05160 [UBD66221.1]; K6V25_05895 [UBD66359.1]; K6V25_09840 [UBD63290.1]
GH3+CBM6 (1): K6V25_18830 [UBD64907.1]
GH5 (1): K6V25_03540 [UBD65916.1]
GH13 (5): K6V25_19135 (PulA) [UBD64960.1]; K6V25_01760 [UBD65593.1]; K6V25_14925 [UBD64213.1]; K6V25_14900 [UBD64209.1]; K6V25_19460 [UBD65021.1]
GH15 (1): K6V25_10250 [UBD63363.1]
GH18 (1): K6V25_04100 [UBD66025.1]
GH20 (10): K6V25_07510 [UBD66658.1]; K6V25_11140 [UBD63526.1]; K6V25_19035 [UBD64942.1]; K6V25_11115 [UBD63521.1]; K6V25_01775 [UBD65596.1]; K6V25_04120 [UBD66029.1]; K6V25_09360 [UBD66986.1]; K6V25_19955 [UBD65112.1]; K6V25_06415 [UBD66457.1]; K6V25_12165 [UBD63718.1]
GH23 (2): K6V25_11500 [UBD63591.1]; K6V25_10115 [UBD63340.1]
GH23+CBM50 (1): K6V25_07885 [UBD67147.1]
GH24 (3): K6V25_16780 [UBD64546.1]; K6V25_00210 [UBD65332.1]; K6V25_00210 [UBD65332.1]
GH25 (1): K6V25_11750 [UBD63639.1]
GH28 (6): K6V25_08355 [UBD66805.1]; K6V25_08630 [UBD66855.1]; K6V25_08565 [UBD66842.1]; K6V25_11850 [UBD63659.1]; K6V25_06585 [UBD66489.1]; K6V25_10225 [UBD63359.1]
GH29 (2): K6V25_04835 [UBD66160.1]; K6V25_18985 [UBD64933.1]
GH30 (2): K6V25_05230 [UBD66235.1]; K6V25_00110 [UBD65314.1]
GH31 (3): K6V25_14180 [UBD64083.1]; K6V25_04065 [UBD66018.1]; K6V25_08375 [UBD66808.1]
GH32 (2): K6V25_19815 [UBD65088.1]; K6V25_19830 [UBD65090.1]
GH33 (1): K6V25_20835 [UBD67303.1]
GH35 (1): K6V25_04030 [UBD66012.1]
GH35+CBM32 (1): K6V25_10935 [UBD63491.1]
GH36 (3): K6V25_05200 [UBD66229.1]; K6V25_19725 [UBD65071.1]; K6V25_19755 [UBD65077.1]
GH38 (2): K6V25_05775 [UBD66336.1]; K6V25_01275 [UBD65514.1]
GH39 (1): K6V25_03665 [UBD65940.1]
GH43 (6): K6V25_09065 [UBD66929.1]; K6V25_02770 [UBD65780.1]; K6V25_05310 [UBD66249.1]; K6V25_19070 [UBD64949.1]; K6V25_08340 [UBD66802.1]; K6V25_19075 [UBD64950.1]
GH43+CBM91 (4): K6V25_02640 [UBD65754.1]; K6V25_18370 [UBD64831.1]; K6V25_08615 [UBD66852.1]; K6V25_03465 [UBD65903.1]
GH51 (2): K6V25_03485 [UBD67107.1]; K6V25_09135 [UBD66943.1]
GH57 (1): K6V25_09175 [UBD66951.1]
GH63 (2): K6V25_03060 [UBD65828.1]; K6V25_03040 [UBD67101.1]
GH65 (1): K6V25_19520 [UBD65033.1]
GH73+CBM50 (1): K6V25_18610 [UBD64867.1]
GH76 (2): K6V25_01300 [UBD65519.1]; K6V25_13955 [UBD64042.1]
GH76+CBM6 (1): K6V25_01235 [UBD65506.1]
GH78 (4): K6V25_09115 [UBD66939.1]; K6V25_09120 [UBD66940.1]; K6V25_08350 [UBD66804.1]; K6V25_08430 [UBD66817.1]
GH78+GH33 (1): K6V25_08415 [UBD66815.1]
GH84 (2): K6V25_08955 [UBD66908.1]; K6V25_07235 [UBD66608.1]
GH85 (4): K6V25_03710 [UBD65949.1]; K6V25_08970 [UBD66911.1]; K6V25_07830 [UBD67146.1]; K6V25_02965 [UBD65812.1]
GH88 (3): K6V25_02775 [UBD67097.1]; K6V25_04895 [UBD66172.1]; K6V25_04050 [UBD66015.1]
GH89 (4): K6V25_11250 [UBD63544.1]; K6V25_04060 [UBD66017.1]; K6V25_11270 [UBD63548.1]; K6V25_19965 [UBD65114.1]
GH92 (13): K6V25_03605 [UBD65929.1]; K6V25_05345 [UBD66254.1]; K6V25_03690 [UBD65945.1]; K6V25_07845 [UBD66713.1]; K6V25_09070 [UBD66930.1]; K6V25_01240 [UBD65507.1]; K6V25_05225 [UBD66234.1]; K6V25_09110 [UBD66938.1]; K6V25_09075 [UBD66931.1]; K6V25_07860 [UBD66716.1]; K6V25_11070 [UBD63514.1]; K6V25_11135 [UBD63525.1]; K6V25_03655 [UBD65938.1]
GH95 (5): K6V25_05830 [UBD66346.1]; K6V25_04095 [UBD66024.1]; K6V25_18995 [UBD64934.1]; K6V25_08400 [UBD66812.1]; K6V25_08550 [UBD66840.1]
GH97 (6): K6V25_07825 [UBD66710.1]; K6V25_01305 [UBD65520.1]; K6V25_01740 [UBD67090.1]; K6V25_02650 [UBD65756.1]; K6V25_10705 [UBD63446.1]; K6V25_10010 [UBD63322.1]
GH105 (6): K6V25_13950 [UBD64041.1]; K6V25_08405 [UBD66813.1]; K6V25_04235 [UBD66049.1]; K6V25_08195 [UBD66778.1]; K6V25_15250 [UBD64271.1]; K6V25_06610 [UBD66492.1]
GH105+CBM32 (1): K6V25_13975 [UBD64046.1]
GH106 (3): K6V25_11800 [UBD63649.1]; K6V25_08250 [UBD66788.1]; K6V25_06575 [UBD66487.1]
GH109 (1): K6V25_20940 [UBD65290.1]
GH110 (1): K6V25_14190 [UBD64085.1]
GH115 (1): K6V25_03600 [UBD65928.1]
GH117 (1): K6V25_04825 [UBD66158.1]
GH123 (1): K6V25_02165 [UBD65668.1]
GH125 (2): K6V25_05795 [UBD66339.1]; K6V25_01295 [UBD65518.1]
GH127 (2): K6V25_03455 [UBD65901.1]; K6V25_08420 [UBD66816.1]
GH130 (1): K6V25_11130 [UBD63524.1]
GH133 (1): K6V25_09165 [UBD66949.1]
GH137+GH2+CBM57+CBM97 (1): K6V25_08235 [UBD66786.1]
GH138 (1): K6V25_08230 [UBD66785.1]
GH139 (1): K6V25_08260 [UBD66789.1]
GH140 (2): K6V25_14260 [UBD64099.1]; K6V25_08410 [UBD66814.1]
GH141 (2): K6V25_08370 [UBD66807.1]; K6V25_08425 [UBD67157.1]
GH143+GH142 (1): K6V25_08345 [UBD66803.1]
GH144 (1): K6V25_05890 [UBD66358.1]
GH146 (3): K6V25_03490 [UBD65906.1]; K6V25_03460 [UBD65902.1]; K6V25_03480 [UBD65905.1]
GH154 (2): K6V25_13970 [UBD64045.1]; K6V25_02790 [UBD65783.1]
GH163 (1): K6V25_04745 [UBD66143.1]
GH164 (2): K6V25_19780 [UBD65081.1]; K6V25_03530 (fragment) [UBD65914.1]
GH165 (1): K6V25_09655 (fragment) [UBD67042.1]
GH171 (3): K6V25_20935 [UBD65289.1]; K6V25_05975 [UBD66374.1]; K6V25_06010 [UBD66381.1]
GH172 (1): K6V25_19820 [UBD67289.1]
GH182 (2): K6V25_18250 [UBD64808.1]; K6V25_05465 [UBD66277.1]
GHnc (3): K6V25_02780 [UBD65781.1]; K6V25_04125 [UBD66030.1]; K6V25_17910 [UBD64750.1]
GT1 (1): K6V25_11595 [UBD63609.1]
GT2 (28): K6V25_05020 [UBD66195.1]; K6V25_14490 [UBD67225.1]; K6V25_06795 [UBD66525.1]; K6V25_05045 [UBD66199.1]; K6V25_14275 [UBD64101.1]; K6V25_19185 [UBD64969.1]; K6V25_06200 [UBD66418.1]; K6V25_03395 [UBD65891.1]; K6V25_05085 [UBD66207.1]; K6V25_03360 [UBD65884.1]; K6V25_13315 [UBD63930.1]; K6V25_04755 [UBD66145.1]; K6V25_11715 [UBD63632.1]; K6V25_03945 [UBD65996.1]; K6V25_05070 [UBD66204.1]; K6V25_14720 [UBD64179.1]; K6V25_17455 [UBD64668.1]; K6V25_13310 [UBD63929.1]; K6V25_05000 [UBD67121.1]; K6V25_14410 [UBD64127.1]; K6V25_14485 [UBD67224.1]; K6V25_02260 [UBD65687.1]; K6V25_03370 [UBD65886.1]; K6V25_00045 [UBD65301.1]; K6V25_12890 [UBD63852.1]; K6V25_05995 [UBD66378.1]; K6V25_12895 [UBD63853.1]; K6V25_10660 [UBD63439.1]
GT3 (1): K6V25_17090 [UBD64603.1]
GT4 (25): K6V25_19175 [UBD64967.1]; K6V25_09170 [UBD66950.1]; K6V25_09620 [UBD67035.1]; K6V25_01045 [UBD65473.1]; K6V25_12885 [UBD63851.1]; K6V25_17420 [UBD64661.1]; K6V25_13305 [UBD63928.1]; K6V25_15330 [UBD64286.1]; K6V25_03375 [UBD65887.1]; K6V25_19195 [UBD64971.1]; K6V25_17790 [UBD64727.1]; K6V25_12905 [UBD63854.1]; K6V25_15355 [UBD64289.1]; K6V25_01070 [UBD65478.1]; K6V25_17465 [UBD64670.1]; K6V25_03390 [UBD65890.1]; K6V25_14480 [UBD64138.1]; K6V25_17445 [UBD64666.1]; K6V25_17815 [UBD64732.1]; K6V25_13320 [UBD63931.1]; K6V25_15365 [UBD64290.1]; K6V25_17825 [UBD64734.1]; K6V25_20065 [UBD65133.1]; K6V25_04990 [UBD66190.1]; K6V25_05030 [UBD66197.1]
GT5 (1): K6V25_09185 (fragment) [UBD66953.1]
GT11 (2): K6V25_05075 [UBD66205.1]; K6V25_05080 [UBD66206.1]
GT14 (1): K6V25_03365 [UBD65885.1]
GT19 (1): K6V25_07910 (LpxB) [UBD66725.1]
GT20 (1): K6V25_10245 [UBD63362.1]
GT26 (2): K6V25_19160 [UBD64964.1]; K6V25_17350 [UBD64648.1]
GT28 (1): K6V25_05525 (MurG) [UBD66287.1]
GT30 (1): K6V25_02140 [UBD65663.1]
GT32 (1): K6V25_14415 [UBD64128.1]
GT35 (1): K6V25_17085 [UBD64602.1]
GT51 (3): K6V25_14330 (MtgA) [UBD64112.1]; K6V25_14810 [UBD64194.1]; K6V25_11415 (PbpC) [UBD63577.1]
GT119 (2): K6V25_01500 (RodA) [UBD65552.1]; K6V25_05530 [UBD66288.1]
GT122 (1): K6V25_01060 [UBD65476.1]
GTnc (6): K6V25_18275 [UBD64813.1]; K6V25_14430 [UBD64131.1]; K6V25_01050 [UBD65474.1]; K6V25_09560 [UBD67025.1]; K6V25_04980 [UBD66188.1]; K6V25_14395 [UBD64124.1]
PL1 (8): K6V25_18580 [UBD67275.1]; K6V25_18575 [UBD64863.1]; K6V25_08315 [UBD66799.1]; K6V25_03115 [UBD65838.1]; K6V25_08330 [UBD66801.1]; K6V25_11460 [UBD63584.1]; K6V25_06625 [UBD66494.1]; K6V25_08510 [UBD66833.1]
PL1+CBM77 (1): K6V25_06290 [UBD66434.1]
PL8 (4): K6V25_04780 [UBD66149.1]; K6V25_02860 [UBD65795.1]; K6V25_04810 [UBD66155.1]; K6V25_04830 [UBD66159.1]
PL10 (1): K6V25_07580 (PelA) [UBD66670.1]
PL11 (3): K6V25_06665 [UBD66502.1]; K6V25_06580 [UBD66488.1]; K6V25_04705 [UBD66136.1]
PL12 (1): K6V25_17795 [UBD64728.1]
PL30 (1): K6V25_04035 [UBD66013.1]
PLnc (1): K6V25_13965 [UBD64044.1]
CE4 (1): K6V25_04450 [UBD66090.1]
CE7 (2): K6V25_08600 [UBD66849.1]; K6V25_04240 [UBD66050.1]
CE8 (4): K6V25_04915 [UBD66176.1]; K6V25_08515 [UBD66834.1]; K6V25_08200 [UBD66779.1]; K6V25_09150 [UBD66946.1]
CE8+PL1 (1): K6V25_08305 [UBD66797.1]
CE11 (1): K6V25_08765 [UBD66878.1]
CE12 (1): K6V25_06695 [UBD66507.1]
CE12+CBM109 (1): K6V25_09145 [UBD66945.1]
CE12+CE12 (1): K6V25_18460 [UBD64842.1]
CE12+CE8 (1): K6V25_08210 [UBD66781.1]
CE19 (1): K6V25_08360 [UBD66806.1]
CE20 (4): K6V25_05245 [UBD66238.1]; K6V25_08255 [UBD67152.1]; K6V25_12185 [UBD63721.1]; K6V25_01285 [UBD65516.1]
CE20+GH105 (1): K6V25_06570 [UBD66486.1]
CBM20+CBM20+GH77 (1): K6V25_00020 [UBD65297.1]
CBM32+CBM32+CBM32+CBM32 (1): K6V25_01175 [UBD65498.1]
CBM35 (1): K6V25_17900 [UBD64748.1]
CBM35+CBMnc+CBMnc+GH2+CBMnc (1): K6V25_01280 [UBD65515.1]
CBM50 (2): K6V25_15705 [UBD64350.1]; K6V25_00560 [UBD65396.1]
CBM50+CBM50+CBM50 (1): K6V25_16615 [UBD64515.1]
CBM62 (1): K6V25_09265 [UBD66969.1]
CBM89 (1): K6V25_06620 [UBD66493.1]
CBM93+GH33 (1): K6V25_12160 [UBD63717.1]
CBM98+CBM48+GH13 (1): K6V25_19485 [UBD65026.1]
CBM105 (1): K6V25_03780 [UBD65963.1]
CBMnc+GH3 (1): K6V25_01185 [UBD65500.1]